D-ribose degradation in Phytophthora megakarya

Class: Carbohydrate metabolism. Proteins placed by automatic annotation (unreviewed entries).

Sub-pathway: D-ribose 5-phosphate from beta-D-ribopyranose
Step 2 of 2: ribokinase (EC 2.7.1.15). Genes: PHMEG_00029895 (A0A225V420)
  D-ribose + ATP = D-ribose 5-phosphate + ADP + H(+) [RHEA:13697]
